One subsystem of Pdigitatum (Penicillium-GEMs), a genome-scale metabolic model of Penicillium digitatum: 4 reactions and 2 genes.
The model file names no subsystems; reactions are grouped by the subsystem or pathway that their identifiers have in BiGG, VMH, KEGG or MetaCyc, so a group may be only a fragment of its pathway.

1. ergosterol O-acyltransferase
   ergosterol + oleoyl-CoA => CoA + ergosteryl oleate  (CCO-CYTOSOL)
   Genes: 5623

2. ergosterol esterase
   ergosteryl oleate + H2O => oleate + ergosterol + H+  (CCO-CYTOSOL)
   Genes: 4785

3. lanosterol O-acyltransferase
   oleoyl-CoA + lanosterol => lanosteryl oleate + CoA  (CCO-CYTOSOL)
   Genes: 5623

4. lanosterol esterase
   H2O + lanosteryl oleate => lanosterol + H+ + oleate  (CCO-CYTOSOL)
   Genes: 4785

Genes: 5623, 4785

Subsystem: sterol:steryl ester interconversion (yeast)